Organism: Homo sapiens
Evidence: text mining, prediction, high-throughput screens or automatic expansion of pathway diagrams; not curated as such by hand

Text-mined or predicted regulation:
[this gene product] ([this gene product]) induces transcription of [this gene product] [ExTRI; PMID 12406228]
Transcription factors without a cited paper, each regulates transcription of [this gene product]: CTCF, ETS1, FOXA1, FOXP1, HNF4A, MITF, PRDM14, STAT1 [PAZAR, DoRothEA confidence D]; REST, SUZ12 [ENCODE-proximal]

Intercellular roles and location: intracellular

Target: GSX1
Identifier: Q9H4S2
Protein name: GS homeobox 1